Phenylacetate degradation in Marinomonas polaris DSM 16579

Class: Aromatic compound metabolism. Proteins placed by automatic annotation (unreviewed entries).

Member: phenylacetate--CoA ligase (EC 6.2.1.30). Genes: SAMN02745753_00627 (A0A1M4VD33)
  2-phenylacetate + ATP + CoA = phenylacetyl-CoA + AMP + diphosphate [RHEA:20956]
